Glycolysis in Leishmania martiniquensis

Class: Carbohydrate degradation. Proteins placed by automatic annotation (unreviewed entries).

Sub-pathway: D-glyceraldehyde 3-phosphate and glycerone phosphate from D-glucose
Step 1 of 4: hexokinase (EC 2.7.1.1). Genes: LSCM1_04603 (A0A836KM18)
  a D-hexose + ATP = a D-hexose 6-phosphate + ADP + H(+) [RHEA:22740]
  D-fructose + ATP = D-fructose 6-phosphate + ADP + H(+) [RHEA:16125]
Step 2 of 4: glucose-6-phosphate isomerase (EC 5.3.1.9). Genes: pgi (LSCM1_07862, A0A836KRS1)
  alpha-D-glucose 6-phosphate = beta-D-fructose 6-phosphate [RHEA:11816]
Step 3 of 4: 6-phosphofructokinase (EC 2.7.1.11). Genes: pfk (LSCM1_04537, A0A836KIB9)
  beta-D-fructose 6-phosphate + ATP = beta-D-fructose 1,6-bisphosphate + ADP + H(+) [RHEA:16109]
Step 4 of 4: fructose-bisphosphate aldolase (EC 4.1.2.13). Genes: LSCM1_00129 (A0A836KAQ8)
  beta-D-fructose 1,6-bisphosphate = D-glyceraldehyde 3-phosphate + dihydroxyacetone phosphate [RHEA:14729]

Sub-pathway: D-glyceraldehyde 3-phosphate from glycerone phosphate
Step 1 of 1: triose-phosphate isomerase (EC 5.3.1.1). Genes: LSCM1_05033 (A0A836H522)
  D-glyceraldehyde 3-phosphate = dihydroxyacetone phosphate [RHEA:18585]

Sub-pathway: pyruvate from D-glyceraldehyde 3-phosphate
Step 1 of 5: glyceraldehyde-3-phosphate dehydrogenase (phosphorylating) (EC 1.2.1.12); glyceraldehyde-3-phosphate dehydrogenase (NAD(P)(+)) (phosphorylating) (EC 1.2.1.59). Genes: LSCM1_00244 (A0A836G2F5), LSCM1_03919 (A0A836GZG8)
  D-glyceraldehyde 3-phosphate + phosphate + NAD(+) = (2R)-3-phospho-glyceroyl phosphate + NADH + H(+) [RHEA:10300]
Step 2 of 5: phosphoglycerate kinase (EC 2.7.2.3). Genes: LSCM1_03964 (A0A836GVC3), LSCM1_06353 (A0A836HNA0)
  (2R)-3-phosphoglycerate + ATP = (2R)-3-phospho-glyceroyl phosphate + ADP [RHEA:14801]
Step 5 of 5: pyruvate kinase (EC 2.7.1.40). Genes: LSCM1_07253 (A0A836HQS2), LSCM1_00759 (A0A836K7Z9), LSCM1_00760 (A0A836KD97)
  pyruvate + ATP = phosphoenolpyruvate + ADP + H(+) [RHEA:18157]

Not placed at a step:
Other members. Genes: LSCM1_00710 (A0A836GFZ4), LSCM1_04911 (A0A836KPZ9)
